IMP biosynthesis via de novo pathway in Aspergillus luchuensis

Class: Purine metabolism. Proteins placed by automatic annotation (unreviewed entries).

Sub-pathway: 5-amino-1-(5-phospho-D-ribosyl)imidazole from N(2)-formyl-N(1)-(5-phospho-D-ribosyl)glycinamide
Step 1 of 2: phosphoribosylformylglycinamidine synthase (EC 6.3.5.3). Genes: AKAW2_10846A (A0A7R7ZT57)
  N(2)-formyl-N(1)-(5-phospho-beta-D-ribosyl)glycinamide + L-glutamine + ATP + H2O = 2-formamido-N(1)-(5-O-phospho-beta-D-ribosyl)acetamidine + L-glutamate + ADP + phosphate + H(+) [RHEA:17129]
Step 2 of 2: phosphoribosylformylglycinamidine cyclo-ligase (EC 6.3.3.1); phosphoribosylamine--glycine ligase (EC 6.3.4.13). Genes: AKAW2_60628S (A0A146FYJ5)
  2-formamido-N(1)-(5-O-phospho-beta-D-ribosyl)acetamidine + ATP = 5-amino-1-(5-phospho-beta-D-ribosyl)imidazole + ADP + phosphate + H(+) [RHEA:23032]
  5-phospho-beta-D-ribosylamine + glycine + ATP = N(1)-(5-phospho-beta-D-ribosyl)glycinamide + ADP + phosphate + H(+) [RHEA:17453]

Sub-pathway: 5-amino-1-(5-phospho-D-ribosyl)imidazole-4-carboxylate from 5-amino-1-(5-phospho-D-ribosyl)imidazole (carboxylase route)
Step 1 of 1: phosphoribosylaminoimidazole carboxylase (EC 4.1.1.21). Genes: ADE2 (AKAW2_20869A, A0A146FN38)
  5-amino-1-(5-phospho-D-ribosyl)imidazole-4-carboxylate + H(+) = 5-amino-1-(5-phospho-beta-D-ribosyl)imidazole + CO2 [RHEA:10792]

Sub-pathway: IMP from 5-formamido-1-(5-phospho-D-ribosyl)imidazole-4-carboxamide
Step 1 of 1: IMP cyclohydrolase (EC 3.5.4.10); phosphoribosylaminoimidazolecarboxamide formyltransferase (EC 2.1.2.3). Genes: ADE17 (AKAW2_51238S, A0A7R8A0Z4)
  IMP + H2O = 5-formamido-1-(5-phospho-D-ribosyl)imidazole-4-carboxamide [RHEA:18445]
  (6R)-10-formyltetrahydrofolate + 5-amino-1-(5-phospho-beta-D-ribosyl)imidazole-4-carboxamide = 5-formamido-1-(5-phospho-D-ribosyl)imidazole-4-carboxamide + (6S)-5,6,7,8-tetrahydrofolate [RHEA:22192]

Sub-pathway: N(1)-(5-phospho-D-ribosyl)glycinamide from 5-phospho-alpha-D-ribose 1-diphosphate
Step 1 of 2: amidophosphoribosyltransferase (EC 2.4.2.14). Genes: ADE4 (AKAW2_60522S, A0A7R8A2Y2)
  5-phospho-beta-D-ribosylamine + L-glutamate + diphosphate = 5-phospho-alpha-D-ribose 1-diphosphate + L-glutamine + H2O [RHEA:14905]

Not placed at a step:
Other members. Genes: ADE1 (AKAW2_80877A, A0A146FT20), ADE13 (AKAW2_21280S, A0A7R7W4R6)
